UDP-alpha-D-glucuronate biosynthesis in Hyphomonas pacifica

Class: Nucleotide-sugar biosynthesis. Proteins placed by automatic annotation (unreviewed entries).

Sub-pathway: UDP-alpha-D-glucuronate from UDP-alpha-D-glucose
Step 1 of 1: UDP-glucose 6-dehydrogenase (EC 1.1.1.22). Genes: HY3_07930 (A0A062TYK8), HY3_10500 (A0A062U6Q2)
  UDP-alpha-D-glucose + 2 NAD(+) + H2O = UDP-alpha-D-glucuronate + 2 NADH + 3 H(+) [RHEA:23596]
